# Galactose metabolism - Ralstonia pseudosolanacearum GMI1000
KEGG pathway rso00052
Organism: Ralstonia pseudosolanacearum GMI1000 (Prokaryotes > Bacteria > Betaproteobacteria > Ralstonia)
The steps and any description are KEGG's general ones. This genome's genes are matched to them by orthology.
Class: Metabolism > Carbohydrate metabolism

Galactonate degradation, De Ley-Doudoroff pathway, galactonate => glycerate-3P (module M00552, complete in this genome):
1. D-Galactonate => 2-Dehydro-3-deoxy-D-galactonate. D-Galactonate <=> 2-Dehydro-3-deoxy-D-galactonate + H2O (R03033, EC 4.2.1.6). Catalysed by galactonate dehydratase: dgoAb (RSc2751).
2. 2-Dehydro-3-deoxy-D-galactonate => 2-Dehydro-3-deoxy-6-phospho-D-galactonate. ATP + 2-Dehydro-3-deoxy-D-galactonate <=> ADP + 2-Dehydro-3-deoxy-6-phospho-D-galactonate (R03387, EC 2.7.1.58). Catalysed by 2-dehydro-3-deoxygalactonokinase: dgoK (RSc2759).
3. 2-Dehydro-3-deoxy-6-phospho-D-galactonate => D-Glyceraldehyde 3-phosphate. 2-Dehydro-3-deoxy-6-phospho-D-galactonate <=> Pyruvate + D-Glyceraldehyde 3-phosphate (R01064, EC 4.1.2.21). Catalysed by 2-dehydro-3-deoxyphosphogalactonate aldolase: dgoAa (RSc2752).
4. D-Glyceraldehyde 3-phosphate => 3-Phospho-D-glyceroyl phosphate. D-Glyceraldehyde 3-phosphate + Orthophosphate + NAD+ <=> 3-Phospho-D-glyceroyl phosphate + NADH + H+ (R01061, EC 1.2.1.12). Catalysed by glyceraldehyde 3-phosphate dehydrogenase (phosphorylating): gapA (RSc2749).
5. 3-Phospho-D-glyceroyl phosphate => 3-Phospho-D-glycerate. ATP + 3-Phospho-D-glycerate <=> ADP + 3-Phospho-D-glyceroyl phosphate (R01512, EC 2.7.2.3). Catalysed by phosphoglycerate kinase: pgk (RSc0571).

Galactose degradation, Leloir pathway, galactose => alpha-D-glucose-1P (module M00632, partly present):
1. D-Galactose <=> alpha-D-Galactose (R10619, EC 5.1.3.3). Catalysed by aldose 1-epimerase: RSc2754, RSc1083.
2. alpha-D-Galactose => alpha-D-Galactose 1-phosphate. Reaction R01092. No gene is listed for this step.
3. alpha-D-Galactose 1-phosphate + UDP-glucose <=> UDP-alpha-D-galactose + D-Glucose 1-phosphate. Reaction R00955. No gene is listed for this step.
4. UDP-alpha-D-galactose <=> UDP-glucose. UDP-glucose <=> UDP-alpha-D-galactose (R00291, EC 5.1.3.2). Catalysed by UDP-glucose 4-epimerase: galE (RSp1101).

Further reactions:
D-Tagatose 1,6-bisphosphate <=> Glycerone phosphate + D-Glyceraldehyde 3-phosphate (R01069, EC 4.1.2.40). Catalysed by D-tagatose-1,6-bisphosphate aldolase subunit GatZ/KbaZ: agaZ (RSc2145).
alpha-D-Glucose <=> alpha-D-Glucose 6-phosphate. ATP + alpha-D-Glucose <=> ADP + alpha-D-Glucose 6-phosphate (R01786, EC 2.7.1.2). Catalysed by glucokinase: glk (RSp1557).
Sucrose => D-Glucose + D-Fructose. Sucrose + H2O <=> D-Fructose + D-Glucose (R00801, EC 3.2.1.20, 3.2.1.26). Catalysed by alpha-glucosidase: RSc1081; beta-fructofuranosidase: scrB (RSp1284).
Raffinose => Melibiose. Raffinose + H2O <=> Melibiose + D-Fructose (R02410, EC 3.2.1.26). Catalysed by beta-fructofuranosidase: scrB.
Stachyose => D-Gal alpha 1->6D-Gal alpha 1->6D-Glucose. Stachyose + H2O <=> D-Gal alpha 1->6D-Gal alpha 1->6D-Glucose + D-Fructose (R03635, EC 3.2.1.26). Catalysed by beta-fructofuranosidase: scrB.
D-Glucose 1-phosphate <=> UDP-glucose. UTP + D-Glucose 1-phosphate <=> Diphosphate + UDP-glucose (R00289, EC 2.7.7.9). Catalysed by UTP--glucose-1-phosphate uridylyltransferase: galU2 (RSp0006), galU1 (RSc2237).
D-Glucose 1-phosphate <=> alpha-D-Glucose 6-phosphate (R00959, EC 5.4.2.2). Catalysed by phosphomannomutase / phosphoglucomutase: RSc0691.

Modules complete in this genome:
Galactonate degradation, De Ley-Doudoroff pathway, galactonate => glycerate-3P (M00552)
